Coenzyme metabolism > NAD/NADP biosynthesis
Marchantia polymorpha, MapMan bin assignment (PLAZA 5.0)

Identifier: 7.9
Parent bin: Coenzyme metabolism
Child terms with annotated genes: Coenzyme metabolism > NAD/NADP biosynthesis > de-novo pathway (3); Coenzyme metabolism > NAD/NADP biosynthesis > Preiss-Handler salvage pathway (4); Coenzyme metabolism > NAD/NADP biosynthesis > nicotinamide/nicotinate mononucleotide adenylyltransferase (1); Coenzyme metabolism > NAD/NADP biosynthesis > NAD synthase (1); Coenzyme metabolism > NAD/NADP biosynthesis > NAD kinase (3)

Coenzyme metabolism > NAD/NADP biosynthesis > de-novo pathway (3):
- Mapoly0074s0055
- Mapoly0011s0070
- Mapoly0102s0006

Coenzyme metabolism > NAD/NADP biosynthesis > Preiss-Handler salvage pathway (4):
Mapoly0013s0004, Mapoly0180s0008, Mapoly0010s0215, Mapoly0025s0028

Coenzyme metabolism > NAD/NADP biosynthesis > nicotinamide/nicotinate mononucleotide adenylyltransferase (1):
- Mapoly0011s0011

Coenzyme metabolism > NAD/NADP biosynthesis > NAD synthase (1):
Mapoly0035s0052

Coenzyme metabolism > NAD/NADP biosynthesis > NAD kinase (3):
Mapoly0020s0027, Mapoly0052s0071, Mapoly0214s0005
